Histidine metabolism - Acidithiobacillus sibiricus A1
KEGG pathway asib00340
Organism: Acidithiobacillus sibiricus A1 (Prokaryotes > Bacteria > other Pseudomonadota > Acidithiobacillales)
Projected from a reference pathway through KEGG orthologs, so not all of it need apply to this organism.
Only part of this genome's gene assignments is listed here.
Class: Metabolism > Amino acid metabolism

## Reactions
3-(Imidazol-4-yl)-2-oxopropyl phosphate <=> L-Histidinol phosphate. L-Histidinol phosphate + 2-Oxoglutarate <=> 3-(Imidazol-4-yl)-2-oxopropyl phosphate + L-Glutamate (R03243, EC 2.6.1.9). Catalysed by histidinol-phosphate aminotransferase: hisC (R4T48_04940), hisC (R4T48_12005).
L-Glutamate + L-Cysteine => gamma-L-Glutamyl-L-cysteine. ATP + L-Glutamate + L-Cysteine <=> ADP + Orthophosphate + gamma-L-Glutamyl-L-cysteine (R00894, EC 6.3.2.2). Catalysed by glutamate---cysteine ligase: gshA (R4T48_08380).
